Fatty acid biosynthesis in Ignelater luminosus

Class: Lipid metabolism. Proteins placed by automatic annotation (unreviewed entries).

Member: 3-hydroxyacyl-[acyl-carrier-protein] dehydratase (EC 4.2.1.59); 3-oxoacyl-[acyl-carrier-protein] reductase (EC 1.1.1.100); beta-ketoacyl-[acyl-carrier-protein] synthase I (EC 2.3.1.41); enoyl-[acyl-carrier-protein] reductase (NADPH, Re-specific) (EC 1.3.1.39); enoyl-[acyl-carrier-protein] reductase (EC 1.3.1.104); [acyl-carrier-protein] S-acetyltransferase (EC 2.3.1.38); oleoyl-[acyl-carrier-protein] hydrolase (EC 3.1.2.14). Genes: ILUMI_07913 (A0A8K0D750)
  a (3R)-hydroxyacyl-[ACP] = a (2E)-enoyl-[ACP] + H2O [RHEA:13097]
  (3R)-hydroxydecanoyl-[ACP] = (2E)-decenoyl-[ACP] + H2O [RHEA:41860]
  a (3R)-hydroxyacyl-[ACP] + NADP(+) = a 3-oxoacyl-[ACP] + NADPH + H(+) [RHEA:17397]
  a fatty acyl-[ACP] + malonyl-[ACP] + H(+) = a 3-oxoacyl-[ACP] + holo-[ACP] + CO2 [RHEA:22836]
  octanoyl-[ACP] + malonyl-[ACP] + H(+) = 3-oxodecanoyl-[ACP] + holo-[ACP] + CO2 [RHEA:41852]
  dodecanoyl-[ACP] + malonyl-[ACP] + H(+) = 3-oxotetradecanoyl-[ACP] + holo-[ACP] + CO2 [RHEA:41884]
  decanoyl-[ACP] + malonyl-[ACP] + H(+) = 3-oxododecanoyl-[ACP] + holo-[ACP] + CO2 [RHEA:41868]
  tetradecanoyl-[ACP] + malonyl-[ACP] + H(+) = 3-oxohexadecanoyl-[ACP] + holo-[ACP] + CO2 [RHEA:41900]
  hexanoyl-[ACP] + malonyl-[ACP] + H(+) = 3-oxooctanoyl-[ACP] + holo-[ACP] + CO2 [RHEA:41836]
  butanoyl-[ACP] + malonyl-[ACP] + H(+) = 3-oxohexanoyl-[ACP] + holo-[ACP] + CO2 [RHEA:41820]
  a 2,3-saturated acyl-[ACP] + NADP(+) = a (2E)-enoyl-[ACP] + NADPH + H(+) [RHEA:22564]
  (3R)-hydroxyhexadecanoyl-[ACP] = (2E)-hexadecenoyl-[ACP] + H2O [RHEA:41908]
  (3R)-hydroxyoctanoyl-[ACP] = (2E)-octenoyl-[ACP] + H2O [RHEA:41844]
  (3R)-hydroxytetradecanoyl-[ACP] = (2E)-tetradecenoyl-[ACP] + H2O [RHEA:41892]
  3-oxohexadecanoyl-[ACP] + NADPH + H(+) = (3R)-hydroxyhexadecanoyl-[ACP] + NADP(+) [RHEA:41904]
  (3R)-hydroxyhexanoyl-[ACP] = (2E)-hexenoyl-[ACP] + H2O [RHEA:41828]
  3-oxodecanoyl-[ACP] + NADPH + H(+) = (3R)-hydroxydecanoyl-[ACP] + NADP(+) [RHEA:41856]
  3-oxohexanoyl-[ACP] + NADPH + H(+) = (3R)-hydroxyhexanoyl-[ACP] + NADP(+) [RHEA:41824]
  hexadecanoyl-[ACP] + malonyl-[ACP] + H(+) = 3-oxooctadecanoyl-[ACP] + holo-[ACP] + CO2 [RHEA:41916]
  (3R)-hydroxybutanoyl-[ACP] = (2E)-butenoyl-[ACP] + H2O [RHEA:41808]
  (2E)-butenoyl-[ACP] + NADPH + H(+) = butanoyl-[ACP] + NADP(+) [RHEA:41812]
  3-oxooctanoyl-[ACP] + NADPH + H(+) = (3R)-hydroxyoctanoyl-[ACP] + NADP(+) [RHEA:41840]
  3-oxobutanoyl-[ACP] + NADPH + H(+) = (3R)-hydroxybutanoyl-[ACP] + NADP(+) [RHEA:41804]
  (3R)-hydroxydodecanoyl-[ACP] = (2E)-dodecenoyl-[ACP] + H2O [RHEA:41876]
  (2E)-octenoyl-[ACP] + NADPH + H(+) = octanoyl-[ACP] + NADP(+) [RHEA:41848]
  (3R)-hydroxyoctadecanoyl-[ACP] = (2E)-octadecenoyl-[ACP] + H2O [RHEA:41924]
  (2E)-decenoyl-[ACP] + NADPH + H(+) = decanoyl-[ACP] + NADP(+) [RHEA:41864]
  (2E)-dodecenoyl-[ACP] + NADPH + H(+) = dodecanoyl-[ACP] + NADP(+) [RHEA:41880]
  (2E)-tetradecenoyl-[ACP] + NADPH + H(+) = tetradecanoyl-[ACP] + NADP(+) [RHEA:41896]
  3-oxododecanoyl-[ACP] + NADPH + H(+) = (3R)-hydroxydodecanoyl-[ACP] + NADP(+) [RHEA:41872]
  (2E)-octadecenoyl-[ACP] + NADPH + H(+) = octadecanoyl-[ACP] + NADP(+) [RHEA:41928]
  holo-[ACP] + acetyl-CoA = acetyl-[ACP] + CoA [RHEA:41788]
  hexadecanoyl-[ACP] + H2O = hexadecanoate + holo-[ACP] + H(+) [RHEA:41932]
  tetradecanoyl-[ACP] + H2O = tetradecanoate + holo-[ACP] + H(+) [RHEA:30123]
  (2E)-hexenoyl-[ACP] + NADPH + H(+) = hexanoyl-[ACP] + NADP(+) [RHEA:41832]
  (2E)-hexadecenoyl-[ACP] + NADPH + H(+) = hexadecanoyl-[ACP] + NADP(+) [RHEA:41912]
  3-oxooctadecanoyl-[ACP] + NADPH + H(+) = (3R)-hydroxyoctadecanoyl-[ACP] + NADP(+) [RHEA:41920]
  acetyl-[ACP] + malonyl-[ACP] + H(+) = 3-oxobutanoyl-[ACP] + holo-[ACP] + CO2 [RHEA:41800]
  3-oxotetradecanoyl-[ACP] + NADPH + H(+) = (3R)-hydroxytetradecanoyl-[ACP] + NADP(+) [RHEA:41888]
Member: very-long-chain (3R)-3-hydroxyacyl-CoA dehydratase (EC 4.2.1.134). Genes: ILUMI_24322 (A0A8K0C796), ILUMI_24320 (A0A8K0CAF8), ILUMI_24321 (A0A8K0CCS9), ILUMI_26367 (A0A8K0FVY5)
  a very-long-chain (3R)-3-hydroxyacyl-CoA = a very-long-chain (2E)-enoyl-CoA + H2O [RHEA:45812]
Other members. Genes: ILUMI_20427 (A0A8K0CIG8), ILUMI_06894 (A0A8K0GHB7), ILUMI_00040 (A0A8K0GNH3)
